Organism: Brassica oleracea
Source: MapMan bin assignment (PLAZA 5.0)

Genes assigned to this bin (20):
BolC1t01581H, BolC1t02694H, BolC1t03586H, BolC3t15932H, BolC3t16036H, BolC3t16244H, BolC3t17465H, BolC3t19926H, BolC3t20354H, BolC3t20683H, BolC4t24198H, BolC5t29868H, BolC5t31663H, BolC5t32671H, BolC5t35116H, BolC6t39385H, BolC8t48281H, BolC8t48970H, BolC8t50578H, BolC9t54891H

MapMan bin: Solute transport > channels > calcium-permeable channel (OSCA)
Identifier: 24.3.7
Parent bin: Solute transport > channels
